# Predicted complex PCTP-UBB
Organism: Homo sapiens
Complex Portal accession: CPX-20978

Components:
UBB (Polyubiquitin-B, UniProt P0CG47)
PCTP (Phosphatidylcholine transfer protein, UniProt Q9UKL6)

hu.MAP: huMAP3_11276.1
Evidence: machine learning method evidence used in automatic assertion (ECO:0008004)